One subsystem of iTO977_v1.00_raven (YeastsModels), a genome-scale metabolic model of Saccharomyces cerevisiae S288C: 18 reactions.

- 4-guanidinobutanamide → 4-guanidinobutanoate + NH3 in the cytoplasm. Probable amidase (EC 3.5.1.4), no gene assigned.
- 2 ATP + CO2 + L-glutamine → 2 ADP + L-glutamate + carbamoyl phosphate + phosphate in the cytoplasm. Carbamoyl-phosphate synthase arginine-specific large chain (EC 6.3.5.5), no gene assigned.
- L-ornithine + carbamoyl phosphate → L-citrulline + phosphate in the cytoplasm. Ornithine carbamoyltransferase (EC 2.1.3.3), no gene assigned.
- ATP + L-aspartate + L-citrulline ⇌ AMP + N-(L-arginino)succinate + diphosphate in the cytoplasm. Argininosuccinate synthase (EC 6.3.4.5), no gene assigned.
- N-(L-arginino)succinate ⇌ L-arginine + fumarate in the cytoplasm. Argininosuccinate lyase (EC 4.3.2.1), no gene assigned.
- L-arginine → L-ornithine + urea in the cytoplasm. Arginase (EC 3.5.3.1), no gene assigned.
- 2-oxoglutarate + L-ornithine → L-glutamate 5-semialdehyde + L-glutamate in the cytoplasm. Ornithine aminotransferase (EC 2.6.1.13), no gene assigned.
- L-ornithine → CO2 + putrescine in the cytoplasm. Ornithine decarboxylase (EC 4.1.1.17), no gene assigned.
- S-adenosyl-L-methionine + putrescine → 5'-S-methyl-5'-thioadenosine + spermidine in the cytoplasm. Spermidine synthase (EC 2.5.1.16), no gene assigned.
- spermidine [cytoplasm] + ubiquinone-9 [mitochondrion] → trimethylenediamine [cytoplasm] + ubiquinol [mitochondrion]. Deoxyhypusine synthase (EC 2.5.1.46), no gene assigned.
- S-adenosylmethioninamine + spermidine → 5'-S-methyl-5'-thioadenosine + spermine in the cytoplasm. Spermine synthase (EC 2.5.1.22), no gene assigned.
- acetyl-CoA + glutamate → N-acetyl-L-glutamate + coenzyme A in the mitochondrion. Amino-acid acetyltransferase (EC 2.3.1.1), no gene assigned.
- ATP + N-acetyl-L-glutamate → ADP + N-acetyl-L-gamma-glutamyl phosphate in the mitochondrion. Acetylglutamate kinase (EC 2.7.2.8), no gene assigned.
- N-acetyl-L-gamma-glutamyl phosphate + NADPH → N-acetyl-L-glutamate 5-semialdehyde + NADP(+) + phosphate in the mitochondrion. N-acetyl-gamma-glutamyl-phosphate reductase (EC 1.2.1.38), no gene assigned.
- N-acetyl-L-glutamate 5-semialdehyde + glutamate → 2-oxoglutarate + N2-acetyl-L-ornithine in the mitochondrion. Acetylornithine aminotransferase, mitochondrial (EC 2.6.1.11), no gene assigned.
- N2-acetyl-L-ornithine + glutamate → L-ornithine + N-acetyl-L-glutamate in the mitochondrion. Glutamate N-acetyltransferase (EC 2.3.1.35), no gene assigned.
- S-adenosyl-L-methionine ⇌ CO2 + S-adenosylmethioninamine in the cytoplasm. S-adenosylmethionine decarboxylase proenzyme (EC 4.1.1.50), no gene assigned.
- 2 ATP + CO2 + L-glutamine → 2 ADP + L-glutamate + carbamoyl phosphate + phosphate in the cytoplasm. Glutamine-dependent carbamoyl-phosphate synthase (EC 6.3.5.5), no gene assigned.

Subsystem: Arginine metabolism